# Other types of O-glycan biosynthesis - Poecilia latipinna (sailfin molly)
KEGG pathway plai00514
Organism: Poecilia latipinna (sailfin molly) (Eukaryotes > Animals > Fishes > other Teleostei)
The steps and any description are KEGG's general ones. This genome's genes are matched to them by orthology.
Class: Metabolism > Glycan biosynthesis and metabolism

Reactions:
- UDP-alpha-D-galactose + Procollagen 5-hydroxy-L-lysine <=> UDP + 5-(D-Galactosyloxy)-L-lysine-procollagen (R03380, EC 2.4.1.50). Catalysed by collagen beta-1,O-galactosyltransferase: 106945972, colgalt1a (106946683), cercam (106948344), colgalt2b (106961224); lysyl hydroxylase/galactosyltransferase/glucosyltransferase: plod3 (106958328).
- UDP-glucose + 5-(D-Galactosyloxy)-L-lysine-procollagen <=> UDP + 1,2-D-Glucosyl-5-D-(galactosyloxy)-L-lysine-procollagen (R04491, EC 2.4.1.66). Catalysed by lysyl hydroxylase/galactosyltransferase/glucosyltransferase: plod3.
- UDP-N-acetyl-D-galactosamine + [Protein]-L-serine <=> UDP + Tn antigen (R05907, EC 2.4.1.41). Catalysed by polypeptide N-acetylgalactosaminyltransferase: galnt4 (106934554), galnt12 (106934555), galnt11 (106938321), 106938826, 106943008, 106943333, galnt1 (106946016), galnt18b (106946805), galnt5 (106946921), galnt17 (106947681), galnt14 (106948382), 106950403, galnt16 (106951981), galnt13 (106952801), galnt7 (106954492), galnt8 (106956173), galnt3 (106956320), galnt2 (106958998), 106959512, 106960860, 106961110, 106962167.
- UDP-D-galactose + Tn antigen <=> UDP + Thomsen-Friedenreich antigen (R05908, EC 2.4.1.122). Catalysed by glycoprotein-N-acetylgalactosamine 3-beta-galactosyltransferase: c1galt1a (106939377), c1galt1la (106950805), c1galt1lb (106953324); C1GALT1-specific chaperone 1: c1galt1c1 (106945461).
- Dolichyl phosphate D-mannose + [Protein]-L-serine <=> Dolichyl phosphate + G13027 (R07620, EC 2.4.1.109). Catalysed by dolichyl-phosphate-mannose-protein mannosyltransferase: pomt2 (106957573), pomt1 (106962333).
- UDP-D-xylose + G13051 <=> UDP + G03532 (R09290, EC 2.4.2.42). Catalysed by UDP-D-xylose:beta-D-glucoside alpha-1,3-D-xylosyltransferase: gxylt2 (106941845), gxylt1b (106959311), gxylt1a (106965279).
- GDP-L-fucose + [Protein]-L-serine <=> GDP + G13052 (R09295, EC 2.4.1.221). Catalysed by peptide-O-fucosyltransferase: 106941507, pofut1 (106958805), 106962465, 106962469.
- UDP-N-acetyl-D-glucosamine + G13052 <=> UDP + G13053 (R09296, EC 2.4.1.222). Catalysed by fringe: rfng (106936426), mfng (106957747), lfng (106960501).
- CMP-N-acetylneuraminate + G13054 <=> CMP + G05914 (R09297, EC 2.4.3.6). Catalysed by N-acetyllactosaminide alpha-2,3-sialyltransferase (sialyltransferase 6): st3gal3b (106958289).
- CMP-N-acetylneuraminate + G13054 <=> CMP + G10982 (R09298, EC 2.4.3.1). Catalysed by beta-galactoside alpha-2,6-sialyltransferase (sialyltransferase 1): 106942835; beta-galactoside alpha-2,6-sialyltransferase (sialyltransferase 2): st6gal2 (106962186).
- UDP-D-galactose + G13053 <=> UDP + G13054 (R09299, EC 2.4.1.-). Catalysed by beta-1,4-galactosyltransferase 1: 106940656, 106940657, 106944964, b4galt1l (106958577); beta-1,4-galactosyltransferase 3: b4galt3 (106959659), 106964729.
- UDP-N-acetyl-D-glucosamine + [Protein]-L-serine <=> UDP + G12573 (R09304, EC 2.4.1.255). Catalysed by protein O-GlcNAc transferase: ogt.1 (106965167); EGF domain-specific O-GlcNAc transferase: eogt (106953338).
- UDP-D-glucose + [Protein]-L-serine <=> UDP + G13051 (R09315, EC 2.4.1.376). Catalysed by EGF-domain serine glucosyl/xylosyltransferase: poglut1 (106935503).
- UDP-D-glucose + G13052 <=> UDP + G10981 (R09316, EC 2.4.1.-). Catalysed by UDP-glucose:O-linked fucose beta-1,3-glucosyltransferase: b3glcta (106950193), 106952384.
- UDP-D-xylose + G03532 <=> UDP + G10913 (R12637, EC 2.4.2.62). Catalysed by xylosyl alpha-1,3-xylosyltransferase: xxylt1 (106948180).

Other genes on the map:
- fut11 (106965170): alpha-(1,3)-fucosyltransferase 11 [K11257; EC 2.4.1.221]
